AGORA2 Lachnospiraceae nov ERR1022389: Cell wall biosynthesis
Organism: Lachnospiraceae nov ERR1022389
29 reactions and 24 genes.
Reactions are grouped by the subsystem they have in other AGORA2 strains.

- N-Acetyl-beta-D-mannosaminyl-1,4-N-acetyl-D- glucosaminyldiphosphoundecaprenol + 45 CDPglycerol <=> 45 CMP + 45 H+ + Prenol-45n teichoic acid in the cytoplasm. CDP-glycerol polyglycerophosphate glycerophosphotransferase, no gene assigned.
- 45 D-alanine + 45 ATP + Prenol-45n teichoic acid => 45 AMP + 45 H2O + 45 Diphosphate + Prenol-45n teichoic acid-alanine substituted in the cytoplasm. D-alanine-polyphosphoribitol ligase, no gene assigned.
- Peptidoglycan polymer (n-1 subunits) + Prenol-45n teichoic acid-alanine substituted <=> glycerol teichoic acid (n=45), linked, D-ala substituted + Undecaprenyl phosphate in the cytoplasm. Teichoic acid D-alanine substituted export, encoded by ERR1022389.contigs.RAST.CDS.3136 and ERR1022389.contigs.RAST.CDS.3138.
- UDP-N-acetyl-alpha-D-glucosamine(2-) + Undecaprenyl phosphate => UMP + Undecaprenyl diphospho N-acetyl-glucosamine in the cytoplasm. UDP-N-acetylglucosamine:undecaprenylphosphate N-acetylglucosamine -1-phosphate transferase (EC 2.7.8.33), no gene assigned.
- H2O + 30 UDP-N-acetyl-D-galactosamine(2-) + 30 UDPglucose <=> minor teichoic acid (acetylgalactosamine glucose phosphate, n=30) + 30 UDP + 30 UMP in the cytoplasm. Minor teichoic acid synthesis (n=30), no gene assigned.
- UDP-N-acetylmuramoyl-L-alanyl-gamma-D-glutamyl-L-lysyl-D-alanyl-D-alanine + Undecaprenyl phosphate => Undecaprenyl-diphospho-N-acetylmuramoyl-L-alanyl-gamma-D-glutamyl-L-lysyl-D-alanyl-D-alanine + UMP in the cytoplasm. phospho-N-acetylmuramoyl-pentapeptide-transferase (gamma-glutamate) (EC 2.7.8.13), encoded by ERR1022389.contigs.RAST.CDS.1834.
- Undecaprenyl-diphospho-N-acetylmuramoyl-L-alanyl-gamma-D-glutamyl-L-lysyl-D-alanyl-D-alanine + UDP-N-acetyl-alpha-D-glucosamine(2-) => H+ + Undecaprenyl-diphospho-N-acetylmuramoyl-(N-acetylglucosamine)-L-alanyl-gamma-D-glutamyl-L-lysyl-D-alanyl-D-alanine + UDP in the cytoplasm. UDP-N-acetylglucosamine-N-acetylmuramyl-(pentapeptide)pyrophosphoryl-undecaprenol N-acetylglucosamine transferase (EC 2.4.1.227), encoded by ERR1022389.contigs.RAST.CDS.2766 or ERR1022389.contigs.RAST.CDS.2692.
- ATP + Ammonium + Undecaprenyl-diphospho-N-acetylmuramoyl-(N-acetylglucosamine)-L-alanyl-gamma-D-glutamyl-L-lysyl-D-alanyl-D-alanine => ADP + H+ + phosphate + Undecaprenyl-diphospho-N-acetylmuramoyl-(N-acetylglucosamine)-L-alanyl-D-isoglutaminyl-L-lysyl-D-alanyl-D-alanine in the cytoplasm. glutamine synthetase (uaaGgla) (EC 6.3.1.2), encoded by ERR1022389.contigs.RAST.CDS.669.
- Undecaprenyl phosphate + UDP-N-acetylmuramoyl-L-alanyl-D-glutamyl-meso-2,6-diaminopimeloyl-D-alanyl-D-alanine => Undecaprenyl-diphospho-N-acetylmuramoyl-L-alanyl-D-glutamyl-meso-2,6-diaminopimeloyl-D-alanyl-D-alanine + UMP in the cytoplasm. phospho-N-acetylmuramoyl-pentapeptide-transferase (meso-2,6-diaminopimelate) (EC 2.7.8.13), encoded by ERR1022389.contigs.RAST.CDS.1834.
- UDP-N-acetyl-alpha-D-glucosamine(2-) + Undecaprenyl-diphospho-N-acetylmuramoyl-L-alanyl-D-glutamyl-meso-2,6-diaminopimeloyl-D-alanyl-D-alanine => H+ + Undecaprenyl-diphospho-N-acetylmuramoyl-(N-acetylglucosamine)-L-ala-D-glu-meso-2,6-diaminopimeloyl-D-ala-D-ala + UDP in the cytoplasm. UDP-N-acetylglucosamine-N-acetylmuramyl-(pentapeptide)pyrophosphoryl-undecaprenol N-acetylglucosamine transferase (EC 2.4.1.227), encoded by ERR1022389.contigs.RAST.CDS.2766 or ERR1022389.contigs.RAST.CDS.2692.
- ATP + Ammonium + Undecaprenyl-diphospho-N-acetylmuramoyl-(N-acetylglucosamine)-L-ala-D-glu-meso-2,6-diaminopimeloyl-D-ala-D-ala => ADP + H+ + phosphate + Undecaprenyl-diphospho-N-acetylmuramoyl-(N-acetylglucosamine)-L-alanyl-D-glutaminyl-meso-2,6-diaminopimeloyl-D-alanyl-D-alanine in the cytoplasm. glutamine synthetase (uaagmda) (EC 6.3.1.2), encoded by ERR1022389.contigs.RAST.CDS.669.
- Peptidoglycan polymer (n-1 subunits) + H+ + Undecaprenyl-diphospho-N-acetylmuramoyl-(N-acetylglucosamine)-L-ala-D-glu-meso-2,6-diaminopimeloyl-D-ala-D-ala => Peptidoglycan polymer (n subunits) + CO2 + Undecaprenyl diphosphate in the cytoplasm. Peptidoglycan subunit synthesis, encoded by ERR1022389.contigs.RAST.CDS.2947 or ERR1022389.contigs.RAST.CDS.4847.
- H2O + Undecaprenyl diphosphate => H+ + phosphate + Undecaprenyl phosphate in the cytoplasm. undecaprenyl-diphosphatase (EC 3.6.1.27), encoded by ERR1022389.contigs.RAST.CDS.1602 or ERR1022389.contigs.RAST.CDS.1463.
- Peptidoglycan polymer (n-1 subunits) + Prenol-45n teichoic acid-glucose substituted <=> glycerol teichoic acid (n=45), linked, glucose substituted + Undecaprenyl phosphate in the cytoplasm. Teichoic acid glucose substituted export, encoded by ERR1022389.contigs.RAST.CDS.3136 and ERR1022389.contigs.RAST.CDS.3138.
- Peptidoglycan polymer (n-1 subunits) + Prenol-45n teichoic acid <=> glycerol teichoic acid (n=45), linked, unsubstituted + Undecaprenyl phosphate in the cytoplasm. Teichoic acid unsubstituted export, encoded by ERR1022389.contigs.RAST.CDS.3136 and ERR1022389.contigs.RAST.CDS.3138.
- Prenol-45n teichoic acid + 45 UDPglucose <=> 45 H+ + Prenol-45n teichoic acid-glucose substituted + 45 UDP in the cytoplasm. Polyglycerol-phosphate alpha-glucosyltransferase, no gene assigned.
- Acetyl-CoA + D-Glucosamine 1-phosphate => N-Acetyl-D-glucosamine 1-phosphate + CoA + H+ in the cytoplasm. glucosamine-1-phosphate N-acetyltransferase (EC 2.3.1.157), encoded by ERR1022389.contigs.RAST.CDS.2460 and unknown gene.
- ATP + Ammonium + Undecaprenyl-diphospho-N-acetylmuramoyl-(N-acetylglucosamine)-L-alanyl-D-glutamyl-L-lysyl-D-alanyl-D-alanine => ADP + H+ + phosphate + Undecaprenyl-diphospho-N-acetylmuramoyl-(N-acetylglucosamine)-L-alanyl-D-glutaminyl-L-lysyl-D-alanyl-D-alanine in the cytoplasm. glutamine synthetase (uaaAgld) (EC 6.3.1.2), encoded by ERR1022389.contigs.RAST.CDS.669.
- Glycerol 3-phosphate + fa6coa,Iso-C16:0 CoA Isohexadecanoyl-CoA <=> 1-hexadecanoyl-sn-glycerol 3-phosphate + CoA in the cytoplasm. Hexadecanoyl(palmitoyl)-glycerol-3-phosphate O-acyltransferase, encoded by ERR1022389.contigs.RAST.CDS.2412 and ERR1022389.contigs.RAST.CDS.2429.
- D-Glucosamine 1-phosphate <=> D-Glucosamine 6-phosphate in the cytoplasm. phosphoglucosamine mutase (EC 5.4.2.10), encoded by ERR1022389.contigs.RAST.CDS.3132 or ERR1022389.contigs.RAST.CDS.356 or ERR1022389.contigs.RAST.CDS.1099 or ERR1022389.contigs.RAST.CDS.1651.
- Glycerol 3-phosphate + Stearoyl-CoA (n-C18:0CoA) => 1-octadecanoyl-sn-glycerol 3-phosphate + CoA in the cytoplasm. Stearoyl-glycerol-3-phosphate O-acyltransferase, encoded by ERR1022389.contigs.RAST.CDS.2412 and ERR1022389.contigs.RAST.CDS.2429.
- Glycerol 3-phosphate + Tetradecanoyl-CoA (n-C14:0CoA) <=> 1-tetradecanoyl-sn-glycerol 3-phosphate + CoA in the cytoplasm. Tetradecanoyl-CoA(myristoyl)-glycerol-3-phosphate O-acyltransferase, encoded by ERR1022389.contigs.RAST.CDS.2412 and ERR1022389.contigs.RAST.CDS.2429.
- dTDP-4-dehydro-6-deoxy-alpha-D-glucose(2-) => dTDP-4-dehydro-6-deoxy-L-mannose(2-) in the cytoplasm. DTDP-4-Dehydrorhamnose 3, 5-Epimerase (EC 5.1.3.13), encoded by ERR1022389.contigs.RAST.CDS.3139.
- H+ + NADPH + UDP-N-acetyl-3-O-(1-carboxyvinyl)-D-glucosamine => NADP+ + UDP-N-acetylmuramate in the cytoplasm. UDP-N-acetylenolpyruvoylglucosamine reductase (EC 1.1.1.158), encoded by ERR1022389.contigs.RAST.CDS.444.
- L-alanine + ATP + UDP-N-acetylmuramate => ADP + H+ + phosphate + UDP-N-acetylmuramoyl-L-alanine in the cytoplasm. UDP-N-acetylmuramoyl-L-alanine synthetase (EC 6.3.2.8), encoded by ERR1022389.contigs.RAST.CDS.1114 or ERR1022389.contigs.RAST.CDS.2765.
- ATP + D-Glutamate + UDP-N-acetylmuramoyl-L-alanine => ADP + H+ + phosphate + UDP-N-acetylmuramoyl-L-alanyl-D-glutamate in the cytoplasm. UDP-N-acetylmuramoyl-L-alanyl-D-glutamate synthetase (EC 6.3.2.9), encoded by ERR1022389.contigs.RAST.CDS.3431.
- meso-2,6-Diaminoheptanedioate + ATP + UDP-N-acetylmuramoyl-L-alanyl-D-glutamate => ADP + H+ + phosphate + UDP-N-acetylmuramoyl-L-alanyl-D-gamma-glutamyl-meso-2,6-diaminopimelate in the cytoplasm. UDP-N-acetylmuramoyl-L-alanyl-D-glutamyl-meso-2,6-diaminopimelate synthetase (EC 6.3.2.13), encoded by ERR1022389.contigs.RAST.CDS.2986.
- D-Alanyl-D-alanine + ATP + UDP-N-acetylmuramoyl-L-alanyl-D-gamma-glutamyl-meso-2,6-diaminopimelate => ADP + H+ + phosphate + UDP-N-acetylmuramoyl-L-alanyl-D-glutamyl-meso-2,6-diaminopimeloyl-D-alanyl-D-alanine in the cytoplasm. UDP-N-acetylmuramoyl-L-alanyl-D-glutamyl-meso-2,6-diaminopimeloyl-D-alanyl-D-alanine synthetase (EC 6.3.2.15), no gene assigned.
- Farnesyl diphosphate + 8 Isopentenyl diphosphate => 8 Diphosphate + Undecaprenyl diphosphate in the cytoplasm. Undecaprenyl diphosphate synthase (EC 2.5.1.31), encoded by ERR1022389.contigs.RAST.CDS.532.

Genes: ERR1022389.contigs.RAST.CDS.2460, ERR1022389.contigs.RAST.CDS.669, ERR1022389.contigs.RAST.CDS.2412, ERR1022389.contigs.RAST.CDS.2429, ERR1022389.contigs.RAST.CDS.1834, ERR1022389.contigs.RAST.CDS.2947, ERR1022389.contigs.RAST.CDS.4847, ERR1022389.contigs.RAST.CDS.3132, ERR1022389.contigs.RAST.CDS.356, ERR1022389.contigs.RAST.CDS.1099, ERR1022389.contigs.RAST.CDS.1651, ERR1022389.contigs.RAST.CDS.3139, ERR1022389.contigs.RAST.CDS.3136, ERR1022389.contigs.RAST.CDS.3138, ERR1022389.contigs.RAST.CDS.2986, ERR1022389.contigs.RAST.CDS.2766, ERR1022389.contigs.RAST.CDS.2692, ERR1022389.contigs.RAST.CDS.3431, ERR1022389.contigs.RAST.CDS.1114, ERR1022389.contigs.RAST.CDS.2765, ERR1022389.contigs.RAST.CDS.444, ERR1022389.contigs.RAST.CDS.1602, ERR1022389.contigs.RAST.CDS.1463, ERR1022389.contigs.RAST.CDS.532